# Nicotinate and nicotinamide metabolism - Bemisia tabaci (sweet potato whitefly)
KEGG pathway btab00760
Organism: Bemisia tabaci (sweet potato whitefly) (Eukaryotes > Animals > Insects > other Insecta)
Genes are placed on KEGG's reference pathway by orthology. The organism may not use every step.
Class: Metabolism > Metabolism of cofactors and vitamins

## Reactions
* Nicotinate D-ribonucleotide <=> Deamino-NAD+. ATP + Nicotinate D-ribonucleotide <=> Diphosphate + Deamino-NAD+ (R03005, EC 2.7.7.1, 2.7.7.18). Catalysed by nicotinamide mononucleotide adenylyltransferase: Nmnat (109036089).
* Deamino-NAD+ => NAD+. ATP + Deamino-NAD+ + L-Glutamine + H2O <=> AMP + Diphosphate + NAD+ + L-Glutamate (R00257, EC 6.3.5.1). Catalysed by NAD+ synthase (glutamine-hydrolysing): Nadsyn (109041806).
* Nicotinate D-ribonucleotide <=> Nicotinate. Nicotinate D-ribonucleotide + Diphosphate + ADP + Orthophosphate <=> Nicotinate + 5-Phospho-alpha-D-ribose 1-diphosphate + ATP + H2O + H+ (R01724, EC 6.3.4.21). Catalysed by nicotinate phosphoribosyltransferase: Naprt (109036457).
* Nicotinate D-ribonucleotide => Nicotinate D-ribonucleoside. Nicotinate D-ribonucleotide + H2O <=> Nicotinate D-ribonucleoside + Orthophosphate (R03346, EC 3.1.3.5). Catalysed by 5'-nucleotidase: Nt5b (109044515); 5'-nucleotidase: 109030582.
* Nicotinate D-ribonucleoside <=> Nicotinate. Nicotinate D-ribonucleoside + Orthophosphate <=> Nicotinate + alpha-D-Ribose 1-phosphate + H+ (R02295, EC 2.4.2.1). Catalysed by purine-nucleoside phosphorylase: 109042508.
* Nicotinate D-ribonucleoside => Nicotinate D-ribonucleotide. Nicotinate D-ribonucleotide + ADP <=> Nicotinate D-ribonucleoside + ATP (R03347, EC 2.7.1.173). Catalysed by nicotinamide/nicotinate riboside kinase: 109031222, 109042344.
* NAD+ => Nicotinamide. NAD+ + H2O <=> Nicotinamide + ADP-ribose (R00102, EC 3.2.2.6). Catalysed by NAD(+) hydrolase SARM1: Sarm (109032599).
* Nicotinamide D-ribonucleotide <=> NAD+. ATP + Nicotinamide D-ribonucleotide <=> Diphosphate + NAD+ (R00137, EC 2.7.7.1, 2.7.7.18). Catalysed by nicotinamide mononucleotide adenylyltransferase: Nmnat.
* NAD+ => NADP+. ATP + NAD+ <=> ADP + NADP+ (R00104, EC 2.7.1.23). Catalysed by NAD+ kinase: 109037958, Nadk2 (109038761).
* NAD+ => Nicotinamide. NAD+ + Histone N6-acetyl-L-lysine + H2O <=> Nicotinamide + Histone-L-lysine + O-Acetyl-ADP-ribose + H+ (R10633, EC 2.3.1.286). Catalysed by NAD-dependent protein deacetylase sirtuin 1: Sirt1 (109033143); NAD-dependent protein deacetylase sirtuin 2: Sirt2 (109040978); NAD-dependent protein deacetylase/lipoamidase sirtuin 4: Sirt4 (109039784); NAD-dependent protein deacetylase sirtuin 5: 109032844; NAD-dependent protein deacetylase sirtuin 6: Sirt6 (109044062); NAD-dependent protein deacetylase sirtuin 7: Sirt7 (109043606).
* NAD+ => Nicotinamide. NAD+ + Protein N6-acetyl-L-lysine + H2O <=> Nicotinamide + Protein lysine + O-Acetyl-ADP-ribose + H+ (R10634, EC 2.3.1.286). Catalysed by NAD-dependent protein deacetylase sirtuin 1: Sirt1; NAD-dependent protein deacetylase sirtuin 2: Sirt2; NAD-dependent protein deacetylase/lipoamidase sirtuin 4: Sirt4; NAD-dependent protein deacetylase sirtuin 5: 109032844; NAD-dependent protein deacetylase sirtuin 6: Sirt6; NAD-dependent protein deacetylase sirtuin 7: Sirt7.
* Nicotinamide D-ribonucleotide => Nicotinamide-beta-riboside. Nicotinamide D-ribonucleotide + H2O <=> Nicotinamide-beta-riboside + Orthophosphate (R02323, EC 3.1.3.5). Catalysed by 5'-nucleotidase: Nt5b; 5'-nucleotidase: 109030582.
* Nicotinamide-beta-riboside <=> Nicotinamide. Nicotinamide-beta-riboside + Orthophosphate <=> Nicotinamide + alpha-D-Ribose 1-phosphate (R02294, EC 2.4.2.1). Catalysed by purine-nucleoside phosphorylase: 109042508.
* Nicotinamide-beta-riboside => Nicotinamide D-ribonucleotide. ATP + Nicotinamide-beta-riboside <=> ADP + Nicotinamide D-ribonucleotide (R02324, EC 2.7.1.22). Catalysed by nicotinamide/nicotinate riboside kinase: 109031222, 109042344.
